Organism: Halomonas elongata DSM 2581, genome GCF_000196875.2 (Gammaproteobacteria); 8 of 9 orthologous groups of one pathway present.

- UbiC, Chorismate lyase (COG3161; EC 4.1.3.40): HELO_RS18770 (WP_049786265.1, 165 aa)
- UbiA, 4-hydroxybenzoate polyprenyltransferase (COG0382; EC 2.5.1.39): HELO_RS18775 (WP_041602286.1, 297 aa)
- UbiD, 3-polyprenyl-4-hydroxybenzoate decarboxylase catalytic subunit (COG0043; EC 4.1.1.98): HELO_RS15240 (WP_041602185.1, 497 aa)
- UbiX, 3-polyprenyl-4-hydroxybenzoate decarboxylase partner subunit (COG0163; EC 2.5.1.129): HELO_RS06520 (WP_013331944.1, 206 aa)
- UbiH, 2-polyprenyl-6-methoxyphenol hydroxylase (COG0654; EC 1.14.13.240): HELO_RS00140 (WP_013330784.1, 407 aa), HELO_RS00145 (WP_013330785.1, 411 aa), HELO_RS15980 (WP_013333685.1, 395 aa)
- AarF, Probable protein kinase of UbiI (COG0661): HELO_RS07095 (WP_013332058.1, 414 aa), HELO_RS10900 (WP_013332723.1, 238 aa), HELO_RS15185 (WP_013333529.1, 540 aa)
- UbiG, 2-polyprenyl-6-hydroxyphenol methylase (COG2227; EC 2.1.1.222): HELO_RS03775 (WP_013331463.1, 274 aa), HELO_RS08600 (WP_013332327.1, 241 aa), HELO_RS11800 (WP_013332897.1, 212 aa)
- COQ7, Demethoxyubiquinone hydroxylase (COG2941; EC 1.14.99.60): HELO_RS13675 (WP_013333246.1, 214 aa)
Not found in this genome: COQ4 (COG5031)

Pathway or system: Ubiquinone biosynthesis.
